A KEGG organism pathway
Organism: Faecalibacillus intestinalis (Prokaryotes > Bacteria > other Bacillota > Faecalibacillus)
Projected from a reference pathway through KEGG orthologs, so not all of it need apply to this organism.

## Reactions
- Pyruvate => Acetyl-CoA. Acetyl-CoA + Formate <=> CoA + Pyruvate (R00212, EC 2.3.1.54). Catalysed by formate C-acetyltransferase: pflB (Fi14EGH31_23910).
- Pyruvate => (S)-2-Acetolactate. (S)-2-Acetolactate + CO2 <=> 2 Pyruvate (R00226, EC 2.2.1.6). Catalysed by acetolactate synthase I/II/III large subunit: ilvB (Fi14EGH31_04510); acetolactate synthase I/III small subunit: ilvH (Fi14EGH31_04450).
- Pyruvate => Acetyl-CoA. 2 Reduced ferredoxin + Acetyl-CoA + CO2 + 2 H+ <=> 2 Oxidized ferredoxin + Pyruvate + CoA (R01196, EC 1.2.7.1). Catalysed by pyruvate-ferredoxin/flavodoxin oxidoreductase: Fi14EGH31_16960.
- Butanal => Butanoyl-CoA. Butanal + CoA + NAD+ <=> Butanoyl-CoA + NADH + H+ (R01172, EC 1.2.1.10). Catalysed by acetaldehyde dehydrogenase / alcohol dehydrogenase: adhE (Fi14EGH31_24850).
- (S)-3-Hydroxybutanoyl-CoA <=> Acetoacetyl-CoA. (S)-3-Hydroxybutanoyl-CoA + NADP+ <=> Acetoacetyl-CoA + NADPH + H+ (R01976, EC 1.1.1.157). Catalysed by 3-hydroxybutyryl-CoA dehydrogenase: Fi14EGH31_21620.

This pathway is Butanoate metabolism - Faecalibacillus intestinalis.
KEGG pathway fit00650
Class: Metabolism > Carbohydrate metabolism
